# Protein biosynthesis > organelle machinery > mitochondrial ribosome > large ribosomal subunit proteome > component mtRPL30

Organism: Dioscorea dumetorum
Source: MapMan bin assignment (PLAZA 5.0)

Genes assigned to this bin (3):
- DDU102G0231
- DDU186G0004
- DDU407G0044

Identifier: 17.7.1.1.27
Parent bin: Protein biosynthesis > organelle machinery > mitochondrial ribosome > large ribosomal subunit proteome
